Organism: Escherichia coli O157:H7. Proteins placed by automatic annotation (unreviewed entries).

Sub-pathway: D-ribulose 5-phosphate from D-glucose 6-phosphate (oxidative stage)
Step 3 of 3: phosphogluconate dehydrogenase (NADP(+)-dependent, decarboxylating) (EC 1.1.1.44). Genes: gnd (ECs_2830, Q7DBF8)
  6-phospho-D-gluconate + NADP(+) = D-ribulose 5-phosphate + CO2 + NADPH [RHEA:10116]

Pathway: pentose phosphate pathway (carbohydrate degradation) in Escherichia coli O157:H7.
